A KEGG organism pathway
Organism: Burkholderia semiarida (Prokaryotes > Bacteria > Betaproteobacteria > Burkholderia)
The steps and any description are KEGG's general ones. This genome's genes are matched to them by orthology.
Only part of this genome's gene assignments is listed here.

## Reactions
  2-Oxo-3-hydroxy-4-phosphobutanoate <=> O-Phospho-4-hydroxy-L-threonine. O-Phospho-4-hydroxy-L-threonine + 2-Oxoglutarate <=> 2-Oxo-3-hydroxy-4-phosphobutanoate + L-Glutamate (R05085, EC 2.6.1.52). Catalysed by phosphoserine aminotransferase: serC (R0290_05010).
  3-Amino-2-oxopropyl phosphate => Pyridoxine phosphate. 3-Amino-2-oxopropyl phosphate + 1-Deoxy-D-xylulose 5-phosphate <=> Pyridoxine phosphate + Orthophosphate + 2 H2O (R05838, EC 2.6.99.2). Catalysed by pyridoxine 5-phosphate synthase: pdxJ (R0290_05495).
  O-Phospho-4-hydroxy-L-threonine => 4-Hydroxy-L-threonine. O-Phospho-4-hydroxy-L-threonine + H2O <=> 4-Hydroxy-L-threonine + Orthophosphate (R05086, EC 4.2.3.1). Catalysed by threonine synthase: thrC (R0290_09330).
  Pyridoxal => Pyridoxal phosphate. ATP + Pyridoxal <=> ADP + Pyridoxal phosphate (R00174, EC 2.7.1.35). Catalysed by pyridoxine kinase: pdxY (R0290_05710).
  Pyridoxine => Pyridoxine phosphate. ATP + Pyridoxine <=> ADP + Pyridoxine phosphate (R01909, EC 2.7.1.35). Catalysed by pyridoxine kinase: pdxY.
  Pyridoxamine => Pyridoxamine phosphate. ATP + Pyridoxamine <=> ADP + Pyridoxamine phosphate (R02493, EC 2.7.1.35). Catalysed by pyridoxine kinase: pdxY.

This pathway is Vitamin B6 metabolism - Burkholderia semiarida.
KEGG pathway bser00750
Class: Metabolism > Metabolism of cofactors and vitamins
